Pathway: RNA degradation - Streptomyces mobaraensis
KEGG pathway smob03018
Organism: Streptomyces mobaraensis (Prokaryotes > Bacteria > Actinomycetota > Streptomyces)
Projected from a reference pathway through KEGG orthologs, so not all of it need apply to this organism.
Only part of this genome's gene assignments is listed here.
Class: Genetic Information Processing > Folding, sorting and degradation

Genes
  J7W19_18675: RNA degradosome polyphosphate kinase [K00937; EC 2.7.4.1]
  J7W19_24005: polyribonucleotide nucleotidyltransferase [K00962; EC 2.7.7.8]
  eno (J7W19_12675): phosphopyruvate hydratase [K01689; EC 4.2.1.11]
  rho (J7W19_22190): transcription termination factor Rho [K03628]
  recQ (J7W19_13370): DNA helicase RecQ [K03654; EC 5.6.2.4]
  J7W19_24355: RecQ family ATP-dependent DNA helicase [K03654; EC 5.6.2.4]
  dnaK (J7W19_15335): molecular chaperone DnaK [K04043]
  groL (J7W19_13590): chaperonin GroEL [K04077; EC 5.6.1.7]
  groL (J7W19_18975): chaperonin GroEL [K04077; EC 5.6.1.7]
  J7W19_10535: ribonuclease E/G [K08300; EC 3.1.26.12]
